5-phospho-alpha-D-ribose 1-diphosphate biosynthesis in Lawsonibacter hominis

Class: Metabolic intermediate biosynthesis. Proteins placed by automatic annotation (unreviewed entries).

Sub-pathway: 5-phospho-alpha-D-ribose 1-diphosphate from D-ribose 5-phosphate (route I)
Step 1 of 1: ribose-phosphate diphosphokinase (EC 2.7.6.1). Genes: prs (H8S57_06900, A0A8J6JDS8)
  D-ribose 5-phosphate + ATP = 5-phospho-alpha-D-ribose 1-diphosphate + AMP + H(+) [RHEA:15609]
